Mannose type O-glycan biosynthesis - Kluyveromyces marxianus
KEGG pathway kmx00515
Organism: Kluyveromyces marxianus (Eukaryotes > Fungi > Ascomycetes > Saccharomycetes)
The steps and any description are KEGG's general ones. This genome's genes are matched to them by orthology.
Class: Metabolism > Glycan biosynthesis and metabolism

Biosynthesis of mammalian O-mannosyl glycans is initiated by the transfer of mannose from mannose-P-Dol to serine or threonine residue, followed by extensions with N-acetylglucosamine (GlcNAc) and galactose (Gal) to generate core M1, M2 and M3 glycans. Core M1 and M2 glycans can then be further attached by fucose residues, sialic acid terminals and sulfatded glucuroinc acid terminals. Core M3 glycan is involved in the synthesis of alpha-dystroglycan, a heavily glycosylated protein found in muscle and brain tissues. Core M3 glycan contains a tandem repeat of ribitol 5-phosphate (Rbo5P) and -alpha3-GlcA-beta3-Xyl- repeating structures. Defects of genes encoding core glycans and modified core M3 glycans are associated with various congenital diseases, such as muscular dystrophies caused by reduced O-mannosylation of alpha-dystroglycan in skeletal muscles.

Reactions
Dolichyl phosphate D-mannose + [Protein]-L-serine => (Man)1 (Ser/Thr)1. Dolichyl phosphate D-mannose + [Protein]-L-serine <=> Dolichyl phosphate + G13027 (R07620, EC 2.4.1.109). Catalysed by dolichyl-phosphate-mannose-protein mannosyltransferase: PMT1 (KLMA_20657), PMT2 (KLMA_30233), PMT7 (KLMA_30539), PMT6 (KLMA_40257), PMT4 (KLMA_40486).
